A KEGG organism pathway
Organism: Echinococcus granulosus (hydatid tapeworm) (Eukaryotes > Animals > other Protostomes > Flatworms)
Projected from a reference pathway through KEGG orthologs, so not all of it need apply to this organism.
Only part of this genome's gene assignments is listed here.

Reaction sequence 1 (genes listed for only part of it)
(1) D-Glucose 1-phosphate => UDP-glucose. UTP + D-Glucose 1-phosphate <=> Diphosphate + UDP-glucose (R00289, EC 2.7.7.9). Catalysed by UTP--glucose-1-phosphate uridylyltransferase: EGR_01474, EGR_04232.
(2) UDP-glucose => Amylose. UDP-glucose + Amylose <=> UDP + Amylose (R00292, EC 2.4.1.11). Catalysed by glycogen synthase: EGR_02939; glycogenin: EGR_04228.
(3) From the substrate of step 1: D-Glucose 1-phosphate => ADP-glucose. Reaction R00948.
(4) ADP-glucose => Amylose. Reaction R02421.
(5) Amylose <=> Starch (R02110, EC 2.4.1.18). Catalysed by 1,4-alpha-glucan branching enzyme: EGR_06038.

Reaction sequence 2
(1) Starch => D-Glucose 1-phosphate. Starch + Orthophosphate <=> Amylose + D-Glucose 1-phosphate (R02111, EC 2.4.1.1). Catalysed by glycogen phosphorylase: EGR_02535, EGR_06545; glycogen debranching enzyme: EGR_01998.
(2) D-Glucose 1-phosphate <=> D-Glucose 6-phosphate (R08639, EC 5.4.2.2). Catalysed by phosphoglucomutase: EGR_06188.

Further reactions
D-Glucose => D-Glucose 6-phosphate. ATP + D-Glucose <=> ADP + D-Glucose 6-phosphate (R00299, EC 2.7.1.1). Catalysed by hexokinase: EGR_00990, EGR_01003, EGR_05849, EGR_05852.
D-Glucose 6-phosphate => D-Glucose. D-Glucose 6-phosphate + H2O <=> D-Glucose + Orthophosphate (R00303, EC 3.1.3.9). Catalysed by glucose-6-phosphatase: EGR_06935.
D-Glucose 6-phosphate <=> D-Fructose 6-phosphate (R00771, EC 5.3.1.9). Catalysed by glucose-6-phosphate isomerase: EGR_02782.
Cellobiose => D-Glucose. Cellobiose + H2O <=> 2 D-Glucose (R00306, EC 3.2.1.21). Catalysed by beta-glucosidase: EGR_08086.
Cellodextrin => Cellobiose + D-Glucose. Cellodextrin + (n-2) H2O <=> (n-2) D-Glucose + Cellobiose (R02887, EC 3.2.1.21). Catalysed by beta-glucosidase: EGR_08086.
Maltose => D-Glucose. Maltose + H2O <=> 2 D-Glucose (R00028, EC 3.2.1.20). Catalysed by lysosomal alpha-glucosidase: EGR_08499.
Sucrose => D-Glucose + D-Fructose. Sucrose + H2O <=> D-Fructose + D-Glucose (R00801, EC 3.2.1.20). Catalysed by lysosomal alpha-glucosidase: EGR_08499.
D-Fructose => D-Fructose 6-phosphate. ATP + D-Fructose <=> ADP + D-Fructose 6-phosphate (R00760, EC 2.7.1.1). Catalysed by hexokinase: EGR_00990, EGR_01003, EGR_05849, EGR_05852.
beta-D-Glucoside => D-Glucose. beta-D-Glucoside + H2O <=> D-Glucose + ROH (R03527, EC 3.2.1.21). Catalysed by beta-glucosidase: EGR_08086.

Other genes on the map
EGR_08839: Phosphoglucomutase-2 [K15779; EC 5.4.2.2, 5.4.2.7]

This pathway is Starch and sucrose metabolism - Echinococcus granulosus (hydatid tapeworm).
KEGG pathway egl00500
Class: Metabolism > Carbohydrate metabolism

Modules complete in this genome
Glycogen degradation, glycogen => glucose-6P (M00855)
Glycogen biosynthesis, glucose-1P => glycogen/starch (M00854)
